Methylglyoxal degradation in Branchiostoma belcheri

Class: Secondary metabolite metabolism. Proteins placed by automatic annotation (unreviewed entries).

Sub-pathway: (R)-lactate from methylglyoxal
Step 1 of 2: lactoylglutathione lyase (EC 4.4.1.5). Genes: LOC109484947 (A0A6P5A3A5)
  (R)-S-lactoylglutathione = methylglyoxal + glutathione [RHEA:19069]
